EMBL GEMs Nocardioides alkalitolerans DSM 16699: Transport, Outer Membrane Porin
Organism: Nocardioides alkalitolerans DSM 16699
43 reactions.
The model file names no subsystems; reactions are grouped by the subsystem or pathway that their identifiers have in BiGG, VMH, KEGG or MetaCyc, so a group may be only a fragment of its pathway.

1. 23cAMP transport via diffusion (extracellular to periplasm) (23CAMPtex)
   2',3'-Cyclic AMP [extracellular space] <-> 2',3'-Cyclic AMP [periplasm]

2. 23cCMP transport via diffusion (extracellular to periplasm) (23CCMPtex)
   2',3'-Cyclic CMP [extracellular space] <-> 2',3'-Cyclic CMP [periplasm]

3. 23cGMP transport via diffusion (extracellular to periplasm) (23CGMPtex)
   2',3'-Cyclic GMP [extracellular space] <-> 2',3'-Cyclic GMP [periplasm]

4. 23cUMP transport via diffusion (extracellular to periplasm) (23CUMPtex)
   2',3'-Cyclic UMP [extracellular space] <-> 2',3'-Cyclic UMP [periplasm]

5. LalaDgluMdap (tripeptide) transport via diffusion (extracellular to periplasm) (3PEPTtex)
   L-alanine-D-glutamate-meso-2,6-diaminoheptanedioate [extracellular space] <-> L-alanine-D-glutamate-meso-2,6-diaminoheptanedioate [periplasm]

6. LalaDgluMdapDala (pentapeptide) transport via diffusion (extracellular to periplasm) (4PEPTtex)
   L-alanine-D-glutamate-meso-2,6-diaminoheptanedioate-D-alanine [extracellular space] <-> L-alanine-D-glutamate-meso-2,6-diaminoheptanedioate-D-alanine [periplasm]

7. GlcNAc-anhMurNAc transport via diffusion (extracellular to periplasm) (ANHGMtex)
   N-Acetyl-D-glucosamine(anhydrous)N-Acetylmuramic acid [extracellular space] <-> N-Acetyl-D-glucosamine(anhydrous)N-Acetylmuramic acid [periplasm]

8. L-arabinose transport via diffusion (extracellular to periplasm) (ARBtex)
   L-Arabinose [extracellular space] <-> L-Arabinose [periplasm]

9. Butanesulfonate transport via diffusion (extracellular to periplasm) (BUTSO3tex)
   Butanesulfonate [extracellular space] <-> Butanesulfonate [periplasm]

10. Butyrate transport via diffusion (extracellular to periplasm) (BUTtex)
   Butyrate (n-C4:0) [extracellular space] <-> Butyrate (n-C4:0) [periplasm]

11. Cadmium (Cd+2) transport via diffusion (extracellular to periplasm) (CD2tex)
   Cadmium [extracellular space] <-> Cadmium [periplasm]

12. L-Cysteinylglycine transport via diffusion (extracellular to periplasm) (CGLYtex)
   Cys-Gly [extracellular space] <-> Cys-Gly [periplasm]

13. Choline transport via diffusion (extracellular to periplasm) (CHLtex)
   Choline [extracellular space] <-> Choline [periplasm]

14. Copper (Cu+2) transport via diffusion (extracellular to periplasm) (CU2tex)
   Cu2+ [extracellular space] <-> Cu2+ [periplasm]

15. L-cysteine transport via diffusion (extracellular to periplasm) (CYStex)
   L-Cysteine [extracellular space] <-> L-Cysteine [periplasm]

16. Cytidine transport via diffusion (extracellular to periplasm) (CYTDtex)
   Cytidine [extracellular space] <-> Cytidine [periplasm]

17. D-Alanine transport via diffusion (extracellular to periplasm) (DALAtex)
   D-Alanine [extracellular space] <-> D-Alanine [periplasm]

18. Decanoate transport via diffusion (extracellular to periplasm) (DCAtex)
   Decanoate (n-C10:0) [extracellular space] <-> Decanoate (n-C10:0) [periplasm]

19. Ethanesulfonate transport via diffusion (extracellular to periplasm) (ETHSO3tex)
   Ethanesulfonate [extracellular space] <-> Ethanesulfonate [periplasm]

20. Iron (II) transport via diffusion (extracellular to periplasm) (FE2tex)
   Fe2+ [extracellular space] <-> Fe2+ [periplasm]

21. Fumarate transport via diffusion (extracellular to periplasm) (FUMtex)
   Fumarate [extracellular space] <-> Fumarate [periplasm]

22. Glycero-3-phosphoethanolamine transport via diffusion (extracellular to periplasm) (G3PEtex)
   Sn-Glycero-3-phosphoethanolamine [extracellular space] <-> Sn-Glycero-3-phosphoethanolamine [periplasm]

23. Beta D-galactose transport via diffusion (extracellular to periplasm) (GALBDtex)
   Beta D-Galactose [extracellular space] <-> Beta D-Galactose [periplasm]

24. Glycerol-3-phosphate transport via diffusion (extracellular to periplasm) (GLYC3Ptex)
   Glycerol 3-phosphate [extracellular space] <-> Glycerol 3-phosphate [periplasm]

25. Guanosine transport via diffusion (extracellular to periplasm) (GSNtex)
   Guanosine [extracellular space] <-> Guanosine [periplasm]

26. H2O transport via diffusion (extracellular to periplasm) (H2Otex)
   H2O [extracellular space] <-> H2O [periplasm]
   Genes: none (spontaneous)

27. 3-(3-hydroxyphenyl)propionate transport via diffusion (extracellular to periplasm) (HPPPNtex)
   3-(3-hydroxy-phenyl)propionate [extracellular space] <-> 3-(3-hydroxy-phenyl)propionate [periplasm]

28. Isethionate transport via diffusion (extracellular to periplasm) (ISETACtex)
   Isethionic acid [extracellular space] <-> Isethionic acid [periplasm]

29. Melibiose transport via diffusion (extracellular to periplasm) (MELIBtex)
   Melibiose [extracellular space] <-> Melibiose [periplasm]

30. Magnesium (Mg+2) transport via diffusion (extracellular to periplasm) (MG2tex)
   Magnesium [extracellular space] <-> Magnesium [periplasm]

31. Methanesulfonate transport via diffusion (extracellular to periplasm) (MSO3tex)
   Methanesulfonate [extracellular space] <-> Methanesulfonate [periplasm]

32. Ammonia transport via diffusion (extracellular to periplasm) (NH4tex)
   Ammonium [extracellular space] <-> Ammonium [periplasm]
   Genes: none (spontaneous)

33. Oxaloacetate transport via diffusion extracellular to periplasm (OAAtex), EC 5.3.2.2
   Oxaloacetate [extracellular space] <-> Oxaloacetate [periplasm]

34. Octanoate transport via diffusion (extracellular to periplasm) (OCTAtex)
   Octanoate (n-C8:0) [extracellular space] <-> Octanoate (n-C8:0) [periplasm]

35. Orotate transport via diffusion (extracellular to periplasm) (OROTtex)
   Orotate [extracellular space] <-> Orotate [periplasm]

36. Propionate transport via diffusion (PPAtex)
   Propionate (n-C3:0) [extracellular space] <-> Propionate (n-C3:0) [periplasm]

37. L-Prolinylglycine transport via diffusion (extracellular to periplasm) (PROGLYtex)
   L-Prolinylglycine [extracellular space] <-> L-Prolinylglycine [periplasm]

38. Ribose transport via diffusion (extracellular to periplasm) (RIBtex)
   D-Ribose [extracellular space] <-> D-Ribose [periplasm]

39. Shikimate transport via diffusion (extracellular to periplasm) (SKMtex)
   Shikimate [extracellular space] <-> Shikimate [periplasm]

40. Succinate transport via diffusion (extracellular to periplasm) (SUCCtex)
   Succinate [extracellular space] <-> Succinate [periplasm]

41. D-tartrate transport via diffusion (extracellular to periplasm) (TARTRDtex)
   D-tartrate [extracellular space] <-> D-tartrate [periplasm]

42. Trehalose transport via diffusion (extracellular to periplasm) (TREtex)
   Trehalose [extracellular space] <-> Trehalose [periplasm]

43. Uracil transport via diffusion (extracellular to periplasm) (URAtex)
   Uracil [extracellular space] <-> Uracil [periplasm]